Type IV secretion system in Halolamina sp. CBA1230

Genome GCF_002025255.2 (Euryarchaeota); 3 of 18 orthologous groups present.

- VirB4, Type IV secretion system ATPase VirB4 (COG3451): B4589_RS09035 (WP_217920459.1, 704 aa), B4589_RS16640 (WP_079235417.1, 735 aa), B4589_RS17165 (WP_176330575.1, 744 aa)
- VirB11, Type IV secretion system ATPase VirB11/Archaellum biosynthesis ATPase ArlI/FlaI (COG0630): B4589_RS02090 (WP_079232710.1, 551 aa), B4589_RS02815 (WP_079232843.1, 922 aa), B4589_RS14910 (WP_079235013.1, 644 aa)
- VirD4, Type IV secretion/DNA transfer system ATPase VirD4/TraG/TraD (COG3505): B4589_RS09220 (WP_079233998.1, 1196 aa), B4589_RS16645 (WP_255246178.1, 1440 aa)
Not found in this genome: VirB1 (COG6031), VirB2 (COG3838), VirB3 (COG3702), VirB5 (COG6032), VirB6 (COG3704), VirB7 (COG6033), VirB8 (COG3736), VirB9 (COG3504), VirB10 (COG2948), VirD2 (COG3843), VirJ (COG3946), TraF (COG4959), TrbD (COG5268), TrbF (COG3701), TrbL (COG3846)
